Phosphatidylglycerol biosynthesis in Babjeviella inositovora NRRL Y-12698

Class: Phospholipid metabolism. Proteins placed by automatic annotation (unreviewed entries).

Sub-pathway: phosphatidylglycerol from CDP-diacylglycerol
Step 1 of 2: CDP-diacylglycerol--glycerol-3-phosphate 1-phosphatidyltransferase (EC 2.7.8.5). Genes: BABINDRAFT_180990 (A0A1E3QM96)
  a CDP-1,2-diacyl-sn-glycerol + sn-glycerol 3-phosphate = a 1,2-diacyl-sn-glycero-3-phospho-(1'-sn-glycero-3'-phosphate) + CMP + H(+) [RHEA:12593]
